Amino acid catabolism

Organism: Citrus sinensis
Source: Plant Reactome R-CSI-5655124; GO: amino acid catabolic process (GO:0009063)

Inferred computationally, by protein orthology, from the curated rice pathway; names of forms and residue numbers follow that pathway's proteins.

Part of: Amino acid metabolism
Contains the pathways:
- Asparagine degradation I
- Glutamate degradation
- Lysine degradation I
- Lysine degradation II
- Phenylalanine degradation III
- Threonine degradation
- tyrosine degradation I
- Proline degradation
- Valine degradation
- Cysteine degradation

Participating genes (sub-pathways included) (155): orange1.1g001559m, orange1.1g001713m, orange1.1g002323m, orange1.1g002419m, orange1.1g005872m, orange1.1g006052m, orange1.1g006085m, orange1.1g006113m, orange1.1g006235m, orange1.1g006970m, orange1.1g007236m, orange1.1g007800m, orange1.1g007917m, orange1.1g009060m, orange1.1g009516m, orange1.1g009618m, orange1.1g010250m, orange1.1g010482m, orange1.1g010506m, orange1.1g010511m, orange1.1g010518m, orange1.1g010520m, orange1.1g010897m, orange1.1g011057m, orange1.1g011768m, orange1.1g011934m, orange1.1g011937m, orange1.1g012095m, orange1.1g012124m, orange1.1g012142m, orange1.1g012487m, orange1.1g012864m, orange1.1g012921m, orange1.1g012946m, orange1.1g012971m, orange1.1g012991m, orange1.1g013204m, orange1.1g013243m, orange1.1g013505m, orange1.1g013898m, orange1.1g014091m, orange1.1g014163m, orange1.1g014172m, orange1.1g014177m, orange1.1g014603m, orange1.1g014631m, orange1.1g014769m, orange1.1g014936m, orange1.1g015249m, orange1.1g015492m, orange1.1g016272m, orange1.1g016343m, orange1.1g016432m, orange1.1g016903m, orange1.1g016909m, orange1.1g016920m, orange1.1g016926m, orange1.1g016933m, orange1.1g017189m, orange1.1g017331m, orange1.1g017336m, orange1.1g017338m, orange1.1g017358m, orange1.1g017392m, orange1.1g017569m, orange1.1g017890m, orange1.1g018072m, orange1.1g018240m, orange1.1g018243m, orange1.1g018437m, orange1.1g018506m, orange1.1g018529m, orange1.1g018660m, orange1.1g018665m, orange1.1g018779m, orange1.1g018848m, orange1.1g018869m, orange1.1g019322m, orange1.1g019331m, orange1.1g019411m, orange1.1g019414m, orange1.1g019498m, orange1.1g019527m, orange1.1g019544m, orange1.1g019601m, orange1.1g019943m, orange1.1g019986m, orange1.1g020003m, orange1.1g020028m, orange1.1g020036m, orange1.1g020258m, orange1.1g020264m, orange1.1g020562m, orange1.1g020963m, orange1.1g020968m, orange1.1g021087m, orange1.1g021213m, orange1.1g021518m, orange1.1g021543m, orange1.1g021564m, orange1.1g022170m, orange1.1g022237m, orange1.1g022519m, orange1.1g022717m, orange1.1g022751m, orange1.1g022854m, orange1.1g023788m, orange1.1g023827m, orange1.1g024053m, orange1.1g024066m, orange1.1g024216m, orange1.1g024280m, orange1.1g024472m, orange1.1g024894m, orange1.1g025084m, orange1.1g025337m, orange1.1g025945m, orange1.1g026778m, orange1.1g026781m, orange1.1g027144m, orange1.1g027646m, orange1.1g027737m, orange1.1g028170m, orange1.1g028176m, orange1.1g028190m, orange1.1g028193m, orange1.1g028226m, orange1.1g028343m, orange1.1g028415m, orange1.1g029082m, orange1.1g029352m, orange1.1g029374m, orange1.1g029938m, orange1.1g030071m, orange1.1g030074m, orange1.1g030456m, orange1.1g030554m, orange1.1g032692m, orange1.1g032695m, orange1.1g032707m, orange1.1g033723m, orange1.1g033892m, orange1.1g035670m, orange1.1g036241m, orange1.1g036766m, orange1.1g038416m, orange1.1g039582m, orange1.1g039682m, orange1.1g040402m, orange1.1g040741m, orange1.1g042033m, orange1.1g042840m, orange1.1g044559m, orange1.1g047617m, orange1.1g047713m